A KEGG organism pathway
Organism: Clostridioides difficile 630 (Prokaryotes > Bacteria > Clostridia > Clostridioides)
Projected from a reference pathway through KEGG orthologs, so not all of it need apply to this organism.

## Reaction sequence 1
1. CO2 => CO. CO + H2O + 2 Oxidized ferredoxin <=> CO2 + 2 Reduced ferredoxin + 2 H+ (R07157, EC 1.2.7.4). Catalysed by anaerobic carbon-monoxide dehydrogenase iron sulfur subunit: CD630_01750; anaerobic carbon-monoxide dehydrogenase catalytic subunit: cooS (CD630_01740), cooS1 (CD630_07160).
2. From the substrate of step 1: CO2 => Formate. CO2 + Hydrogen <=> Formate (R12754, EC 1.17.98.5). Catalysed by formate dehydrogenase (hydrogenase) / hydrogen-dependent carbon dioxide reductase: fdhF (CD630_33170); iron hydrogenase HydA2: hydA (CD630_33140); FeS-containing electron transfer protein: hydN2 (CD630_33150), hydN1 (CD630_33130).
3. Formate + Tetrahydrofolate => 10-Formyltetrahydrofolate. Tetrahydrofolate + Formate + ATP <=> ADP + Orthophosphate + 10-Formyltetrahydrofolate (R00943, EC 6.3.4.3). Catalysed by formate--tetrahydrofolate ligase: fhs (CD630_07180).
4. 10-Formyltetrahydrofolate => 5,10-Methenyltetrahydrofolate. 5,10-Methenyltetrahydrofolate + H2O <=> 10-Formyltetrahydrofolate + H+ (R01655, EC 3.5.4.9). Catalysed by methylenetetrahydrofolate dehydrogenase (NADP+) / methenyltetrahydrofolate cyclohydrolase: folD (CD630_07200); methenyltetrahydrofolate cyclohydrolase: fchA (CD630_07190).
5. 5,10-Methenyltetrahydrofolate => 5,10-Methylenetetrahydrofolate. 5,10-Methylenetetrahydrofolate + NADP+ <=> 5,10-Methenyltetrahydrofolate + NADPH (R01220, EC 1.5.1.5). Catalysed by methylenetetrahydrofolate dehydrogenase (NADP+) / methenyltetrahydrofolate cyclohydrolase: folD.
6. 5,10-Methylenetetrahydrofolate => 5-Methyltetrahydrofolate. 5-Methyltetrahydrofolate + NAD+ <=> 5,10-Methylenetetrahydrofolate + NADH + H+ (R07168, EC 1.5.1.54). Catalysed by methylenetetrahydrofolate reductase (NADH): metF (CD630_07220).
7. CO + 5-Methyltetrahydrofolate => Tetrahydrofolate + Acetyl-CoA. 5-Methyltetrahydrofolate + Co(I) corrinoid protein + H+ <=> Methyl-Co(III) corrinoid protein + Tetrahydrofolate (R02289, EC 2.1.1.258). Catalysed by 5-methyltetrahydrofolate corrinoid/iron sulfur protein methyltransferase: CD630_07270. Then: Acetyl-CoA + Co(I) corrinoid protein + H+ <=> CO + Methyl-Co(III) corrinoid protein + CoA (R08433, EC 2.3.1.169). Catalysed by acetyl-CoA synthase: CD630_07280. Alternatively: Tetrahydrofolate + Acetyl-CoA <=> 5-Methyltetrahydrofolate + CoA + CO (R10243, EC 2.1.1.258, 2.3.1.169). Catalysed by acetyl-CoA decarbonylase/synthase, CODH/ACS complex subunit delta: CD630_07250; acetyl-CoA decarbonylase/synthase, CODH/ACS complex subunit gamma: CD630_07260; acetyl-CoA synthase: CD630_07280; 5-methyltetrahydrofolate corrinoid/iron sulfur protein methyltransferase: CD630_07270.

## Reaction sequence 2
1. Acetyl-CoA <=> Acetyl phosphate. Acetyl-CoA + Orthophosphate <=> CoA + Acetyl phosphate (R00230, EC 2.3.1.8). Catalysed by putative phosphotransacetylase: CD630_26830.
2. Acetyl phosphate <=> Acetate. ATP + Acetate <=> ADP + Acetyl phosphate (R00315, EC 2.7.2.1). Catalysed by acetate kinase: ackA (CD630_11750).

## Further reactions
Acetyl-CoA => Malonyl-CoA. ATP + Acetyl-CoA + HCO3- <=> ADP + Orthophosphate + Malonyl-CoA (R00742, EC 6.4.1.2). Catalysed by acetyl-CoA carboxylase, biotin carboxylase subunit: accC (CD630_19380); acetyl-CoA carboxylase carboxyl transferase subunit alpha: accA (CD630_19360); acetyl-CoA carboxylase carboxyl transferase subunit beta: accD (CD630_19370); acetyl-CoA carboxylase biotin carboxyl carrier protein: accB (CD630_19390).
Fumarate <=> (S)-Malate. (S)-Malate <=> Fumarate + H2O (R01082, EC 4.2.1.2). Catalysed by fumarate hydratase subunit alpha: fumA (CD630_10030); fumarate hydratase subunit beta: fumB (CD630_10040).
4-Hydroxybutyryl-CoA => Crotonoyl-CoA. 4-Hydroxybutyryl-CoA <=> Crotonoyl-CoA + H2O (R10782, EC 4.2.1.120). Catalysed by 4-hydroxybutyryl-CoA dehydratase / vinylacetyl-CoA-Delta-isomerase: abfD (CD630_23410).
Acetoacetyl-CoA => Acetyl-CoA. 2 Acetyl-CoA <=> CoA + Acetoacetyl-CoA (R00238, EC 2.3.1.9). Catalysed by acetyl-CoA C-acetyltransferase: thlA1 (CD630_10590), thlA2 (CD630_26760), CD630_29700.
Acetyl-CoA => Pyruvate. 2 Reduced ferredoxin + Acetyl-CoA + CO2 + 2 H+ <=> 2 Oxidized ferredoxin + Pyruvate + CoA (R01196, EC 1.2.7.1, 1.2.7.11). Catalysed by 2-oxoglutarate/2-oxoacid ferredoxin oxidoreductase subunit alpha: CD630_01160; 2-oxoglutarate/2-oxoacid ferredoxin oxidoreductase subunit beta: CD630_01170, CD630_21980; pyruvate-ferredoxin/flavodoxin oxidoreductase: pfo (CD630_26820).
Acetyl-CoA => Pyruvate. Pyruvate + CoA + Oxidized flavodoxin <=> Acetyl-CoA + CO2 + Reduced flavodoxin (R10866, EC 1.2.8.1). Catalysed by pyruvate-ferredoxin/flavodoxin oxidoreductase: pfo.
Pyruvate => Phosphoenolpyruvate. ATP + Pyruvate + Orthophosphate <=> AMP + Phosphoenolpyruvate + Diphosphate (R00206, EC 2.7.9.1). Catalysed by pyruvate, orthophosphate dikinase: ppdK (CD630_24100).
Pyruvate => Oxaloacetate. ATP + Pyruvate + HCO3- <=> ADP + Orthophosphate + Oxaloacetate (R00344, EC 6.4.1.1). Catalysed by pyruvate carboxylase: pycA (CD630_00210).
Succinyl-CoA => 2-Oxoglutarate. 2 Reduced ferredoxin + Succinyl-CoA + CO2 + 2 H+ <=> 2 Oxidized ferredoxin + 2-Oxoglutarate + CoA (R01197, EC 1.2.7.11, 1.2.7.3). Catalysed by 2-oxoglutarate/2-oxoacid ferredoxin oxidoreductase subunit alpha: CD630_01160; 2-oxoglutarate/2-oxoacid ferredoxin oxidoreductase subunit beta: CD630_01170, CD630_21980; 2-oxoglutarate ferredoxin oxidoreductase subunit delta: CD630_01150, CD630_21991; 2-oxoglutarate ferredoxin oxidoreductase subunit gamma: CD630_01180, CD630_21970, CD630_24270.

Name of this pathway: Carbon fixation pathways in prokaryotes - Clostridioides difficile 630
KEGG pathway cdf00720
Class: Metabolism > Energy metabolism

Carbon fixation is an important pathway for autotrophs living in various environments. Plants and cyanobacteria fix CO2 as organic compounds using solar energy mainly by the reductive pentose phosphate cycle (also called Calvin cycle, Calvin-Benson cycle, or Calvin-Benson-Bassham cycle). There are, at least, five additional carbon fixation pathways known to exist in autotrophic bacteria and archaea, which differ in reducing compounds, energy source, and oxygen sensitivity of enzymes. (i) The reductive citric acid cycle (Arnon-Buchanan cycle) is found in microaerophiles and anaerobes, such as green sulfur bacteria. In one complete turn of this cycle, four molecules of CO2 are fixed by the enzymes that are sensitive to oxygen, resulting in the production of one molecule of oxaloacetate, which is itself an intermediate of the cycle. (ii) The reductive acetyl-CoA pathway (Wood-Ljungdahl pathway) is found in strictly anaerobic bacteria and archaea (Proteobacteria, Planctomycetes, Spirochaetes, and Euryarchaeota), some of which are methane-forming. A bifunctional enzyme, carbon monoxide dehydrogenase/acetyl-CoA synthase, catalyzes the reactions from CO2 to CO and from CO2 to a methyl group, and then to generate acetyl-CoA. (iii) The 3-hydroxypropionate bicycle is found in some green non-sulphur bacteria of the family Chloroflexaceae. In one complete turn of this bicycle, three molecules of bicarbonate are converted into one molecule of pyruvate. In addition, this bicycle provides the secondary benefit of useful intermediates for biosynthesis: acetyl-CoA, glyoxylate, and succinyl-CoA. (iv) The hydroxypropionate-hydroxybutyrate cycle is found in aerobic Crenarchaeota, Acidianus, Metallosphaera, and Sulfolobales. Some of the intermediates and the carboxylation reactions are the same as in the 3-hydroxypropionate bicycle. One complete turn of this cycle generates two molecules of acetyl-CoA, one of which is reutilized in the the cycle and the other is removed for cell material biosynthesis. (v) The dicarboxylate-hydroxybutyrate cycle was named after its intermediates: succinate (a kind of dicarboxylate) and hydroxybutyrate. This cycle has been found only in Ignicoccus hospitals, a strictly anaerobic hyperthermophilic archaea. Recent genome study suggests that this cycle may exist in Desulfurococcales (to which Ignicoccus belongs) and Thermoproteales (a taxon close to the origin of archaea). The first half of the cycle, from acetyl-CoA to succinate-CoA, corresponds to the reductive citric acid cycle and the latter half of the cycle, from succinate-CoA to two molecules of acetyl-CoA, corresponds to the hydroxypropionate-hydroxybutyrate cycle.

## Modules complete in this genome
Reductive acetyl-CoA pathway (Wood-Ljungdahl pathway) (M00377)
Phosphate acetyltransferase-acetate kinase pathway, acetyl-CoA => acetate (M00579)
